One carbon pool by folate in Candidatus Symbiobacter mobilis CR
Subsystem of KBase model GCF_000477435.1, a genome-scale metabolic model of Candidatus Symbiobacter mobilis CR. It holds 7 reactions and 4 genes.
The model file names no subsystems; reactions are grouped by the subsystem or pathway that their identifiers have in BiGG, VMH, KEGG or MetaCyc, so a group may be only a fragment of its pathway.

reaction | equation | compartment | EC | gene rule | PMID
rxn00910_c0: 5-methyltetrahydrofolate:NADP+ oxidoreductase | NADP + 5-Methyltetrahydrofolate <=> NADPH + H+ + 5-10-Methylenetetrahydrofolate | cytosol | 1.5.1.20 | CENROD_RS06830 | -
rxn00907_c0: 5,10-methylenetetrahydrofolate:NADP+ oxidoreductase | NADP + 5-10-Methylenetetrahydrofolate <=> NADPH + 5-10-Methenyltetrahydrofolate | cytosol | 1.5.1.5 | CENROD_RS08770 | -
rxn01211_c0: 5,10-Methenyltetrahydrofolate 5-hydrolase(decyclizing) | H2O + 5-10-Methenyltetrahydrofolate <=> H+ + 10-Formyltetrahydrofolate | cytosol | 3.5.4.9 | CENROD_RS08770 | -
rxn04954_c0: 5-methyltetrahydrofolate:NAD+ oxidoreductase | NAD + 5-Methyltetrahydrofolate <=> NADH + H+ + 5-10-Methylenetetrahydrofolate | cytosol | 1.5.1.20 | CENROD_RS06830 | -
rxn01653_c0: 5-Formyltetrahydrofolate cyclo-ligase (ADP-forming) | ATP + 5-Formyltetrahydrofolate => ADP + Phosphate + 5-10-Methenyltetrahydrofolate | cytosol | 6.3.3.2 | CENROD_RS08705 | -
rxn00686_c0: 5,6,7,8-Tetrahydrofolate:NADP+ oxidoreductase | NADP + Tetrahydrofolate <=> NADPH + H+ + Dihydrofolate | cytosol | 1.5.1.3 | CENROD_RS07545 | -
rxn01602_c0: Dihydrofolate:NADP+ oxidoreductase | NADP + Dihydrofolate <=> NADPH + H+ + Folate | cytosol | 1.5.1.3 | CENROD_RS07545 | -